EMBL GEMs Trueperella bernardiae LCDC 89 0504: Glycine and Serine Metabolism
Organism: Trueperella bernardiae LCDC 89 0504
9 reactions and 11 genes.
The model file names no subsystems; reactions are grouped by the subsystem or pathway that their identifiers have in BiGG, VMH, KEGG or MetaCyc, so a group may be only a fragment of its pathway.

1. D-serine dehydrogenase (DSERDHr)
   NADP+ + D-Serine <-> 2-Aminomalonate semialdehyde + H+ + NADPH  (cytosol)
   Genes: WP_062611982.1

2. L-serine dehydrogenase (LSERDHr), EC 1.1.1.276
   NADP+ + L-Serine <-> 2-Aminomalonate semialdehyde + H+ + NADPH  (cytosol)
   Genes: WP_062611982.1 or QPC17_RS07845 [WP_062614056_1]

3. Phosphoglycerate dehydrogenase (PGCD), EC 1.1.1.95
   3-Phospho-D-glycerate + NAD+ -> 3-Phosphohydroxypyruvate + H+ + NADH  (cytosol)
   Genes: QPC17_RS03215 [WP_062612124_1] or serA [WP_062612153_1] or WP_082661154.1

4. Phosphoserine transaminase (PSERT), EC 2.6.1.52
   3-Phosphohydroxypyruvate + L-Glutamate -> 2-Oxoglutarate + O-Phospho-L-serine  (cytosol)
   Genes: WP_062614127.1

5. Phosphoserine phosphatase (L-serine) (PSP_L), EC 3.1.3.3
   H2O + O-Phospho-L-serine -> Phosphate + L-Serine  (cytosol)
   Genes: WP_062612708.1 or QPC17_RS00725 [WP_062613964_1]

6. Glycine hydroxymethyltransferase, reversible (GHMT2r), EC 2.1.2.1
   L-Serine + 5,6,7,8-Tetrahydrofolate <-> Glycine + H2O + 5,10-Methylenetetrahydrofolate  (cytosol)
   Genes: WP_062613913.1

7. L-serine deaminase (SERD_L), EC 4.3.1.19
   L-Serine -> Ammonium + Pyruvate  (cytosol)
   Genes: WP_062612366.1

8. D-serine deaminase (SERD_D), EC 4.3.1.18
   D-Serine -> Ammonium + Pyruvate  (cytosol)
   Genes: WP_062612366.1

9. L-threonine dehydrogenase (THRD), EC 1.1.1.103
   NAD+ + L-Threonine -> L-2-Amino-3-oxobutanoate + H+ + NADH  (cytosol)
   Genes: WP_062613243.1

Genes: WP_062611982.1, WP_062613913.1, QPC17_RS07845, QPC17_RS03215, serA, WP_082661154.1, WP_062614127.1, WP_062612708.1, QPC17_RS00725, WP_062612366.1, WP_062613243.1